Regulon: Bostr.30275s0311 targets
Species: Boechera stricta
Database: PlantRegMap
Method: promoter scan with the factor's binding motif, no further support

Genes with the motif in their promoter (282):
Bostr.0124s0136, Bostr.0556s0050, Bostr.0556s0061, Bostr.0556s0108, Bostr.0556s0157, Bostr.0556s0207, Bostr.0556s0239, Bostr.0556s0256, Bostr.0556s0348, Bostr.0556s0459, Bostr.0556s0670, Bostr.0556s0773, Bostr.0568s0032, Bostr.0568s0069, Bostr.0568s0119, Bostr.0568s0194, Bostr.0568s0199, Bostr.0568s0350, Bostr.0568s0539, Bostr.0597s0007, Bostr.0597s0182, Bostr.0697s0124, Bostr.10040s0204, Bostr.10040s0220, Bostr.10040s0301,
Bostr.10040s0331, Bostr.10089s0019, Bostr.10199s0070, Bostr.10199s0106, Bostr.10199s0110, Bostr.10199s0125, Bostr.10199s0147, Bostr.10273s0009, Bostr.10273s0062, Bostr.10273s0082, Bostr.10273s0172, Bostr.10273s0305, Bostr.10273s0318, Bostr.10689s0018, Bostr.11568s0021, Bostr.11568s0053, Bostr.11793s0095, Bostr.12599s0001, Bostr.12659s0073, Bostr.12722s0002, Bostr.12837s0003, Bostr.13083s0050, Bostr.13129s0039, Bostr.13129s0097, Bostr.13129s0322,
Bostr.13129s0414, Bostr.13158s0261, Bostr.13158s0296, Bostr.13158s0327, Bostr.13158s0337, Bostr.13175s0030, Bostr.13208s0013, Bostr.13404s0007, Bostr.13671s0102, Bostr.13671s0143, Bostr.13671s0159, Bostr.13671s0182, Bostr.13671s0183, Bostr.13671s0269, Bostr.14216s0003, Bostr.14216s0004, Bostr.14419s0023, Bostr.14419s0078, Bostr.1460s0010, Bostr.1460s0020, Bostr.1460s0021, Bostr.15697s0034, Bostr.15697s0236, Bostr.15697s0290, Bostr.15697s0350,
Bostr.15697s0448, Bostr.15774s0106, Bostr.15774s0107, Bostr.15774s0121, Bostr.15774s0276, Bostr.16335s0044, Bostr.18351s0023, Bostr.18351s0027, Bostr.18351s0045, Bostr.18351s0061, Bostr.18351s0062, Bostr.18351s0137, Bostr.18351s0198, Bostr.18351s0293, Bostr.18351s0318, Bostr.18351s0319, Bostr.18351s0335, Bostr.18351s0416, Bostr.18473s0071, Bostr.18473s0234, Bostr.18473s0367, Bostr.19046s0076, Bostr.19046s0083, Bostr.19424s0093, Bostr.19424s0094,
Bostr.19424s0123, Bostr.19424s0146, Bostr.19424s0518, Bostr.19424s0634, Bostr.19424s0661, Bostr.19424s0663, Bostr.19424s0928, Bostr.19424s1142, Bostr.19424s1143, Bostr.19424s1149, Bostr.19424s1155, Bostr.20055s0032, Bostr.20055s0038, Bostr.20055s0053, Bostr.20055s0056, Bostr.20055s0087, Bostr.20129s0038, Bostr.20129s0054, Bostr.20129s0147, Bostr.20129s0234, Bostr.20129s0343, Bostr.20129s0348, Bostr.2021s0105, Bostr.20332s0006, Bostr.20505s0007,
Bostr.20903s0108, Bostr.20903s0113, Bostr.20903s0114, Bostr.2128s0037, Bostr.22252s0184, Bostr.22252s0185, Bostr.22252s0199, Bostr.22252s0207, Bostr.22252s0237, Bostr.22252s0262, Bostr.22252s0335, Bostr.23794s0473, Bostr.23794s0474, Bostr.23794s0508, Bostr.23794s0555, Bostr.23794s0613, Bostr.23794s0873, Bostr.24340s0019, Bostr.24399s0026, Bostr.24513s0057, Bostr.25219s0234, Bostr.25219s0266, Bostr.25219s0417, Bostr.25219s0418, Bostr.25219s0564,
Bostr.25375s0028, Bostr.25463s0080, Bostr.25463s0207, Bostr.25463s0251, Bostr.25494s0004, Bostr.25542s0032, Bostr.25542s0062, Bostr.25542s0064, Bostr.25542s0065, Bostr.25542s0078, Bostr.25570s0005, Bostr.25570s0006, Bostr.2570s0025, Bostr.2570s0053, Bostr.2570s0228, Bostr.25849s0015, Bostr.25993s0022, Bostr.25993s0023, Bostr.25993s0046, Bostr.25993s0290, Bostr.25993s0323, Bostr.25993s0324, Bostr.25993s0328, Bostr.26326s0067, Bostr.26326s0178,
Bostr.26527s0070, Bostr.26527s0122, Bostr.26527s0453, Bostr.26675s0363, Bostr.26675s0364, Bostr.26675s0372, Bostr.26833s0063, Bostr.26833s0064, Bostr.26833s0330, Bostr.26833s0385, Bostr.26833s0400, Bostr.26833s0401, Bostr.26833s0443, Bostr.26833s0499, Bostr.26833s0782, Bostr.26833s0853, Bostr.26959s0105, Bostr.26959s0119, Bostr.26959s0168, Bostr.26959s0273, Bostr.26959s0287, Bostr.27895s0059, Bostr.27895s0151, Bostr.27895s0152, Bostr.27895s0165,
Bostr.27991s0161, Bostr.27991s0188, Bostr.28625s0042, Bostr.28625s0153, Bostr.28794s0031, Bostr.2902s0091, Bostr.2902s0260, Bostr.2902s0333, Bostr.29044s0040, Bostr.29044s0086, Bostr.29044s0093, Bostr.29223s0033, Bostr.29223s0109, Bostr.29223s0114, Bostr.29223s0133, Bostr.29223s0165, Bostr.29257s0001, Bostr.29827s0151, Bostr.29827s0215, Bostr.2983s0103, Bostr.2983s0212, Bostr.30275s0033, Bostr.30275s0191, Bostr.30275s0231, Bostr.30275s0263,
Bostr.3148s0065, Bostr.3148s0084, Bostr.3148s0176, Bostr.3359s0031, Bostr.3359s0051, Bostr.3359s0066, Bostr.3359s0091, Bostr.3359s0144, Bostr.3640s0005, Bostr.3640s0006, Bostr.3640s0146, Bostr.4825s0016, Bostr.5022s0041, Bostr.5022s0131, Bostr.5325s0098, Bostr.5325s0100, Bostr.5763s0011, Bostr.6251s0052, Bostr.6758s0078, Bostr.6864s0018, Bostr.6864s0080, Bostr.6864s0130, Bostr.6864s0183, Bostr.6864s0255, Bostr.6922s0001,
Bostr.7128s0019, Bostr.7128s0113, Bostr.7128s0114, Bostr.7128s0132, Bostr.7128s0671, Bostr.7200s0167, Bostr.7200s0176, Bostr.7305s0034, Bostr.7305s0079, Bostr.7603s0002, Bostr.7867s0038, Bostr.7867s0137, Bostr.7867s0250, Bostr.7867s0274, Bostr.7867s0288, Bostr.7867s0319, Bostr.7867s0477, Bostr.7867s0729, Bostr.7867s0757, Bostr.7867s0881, Bostr.7867s1116, Bostr.7867s1375, Bostr.7867s1430, Bostr.7867s1487, Bostr.7867s1628,
Bostr.7903s0047, Bostr.7903s0089, Bostr.8046s0001, Bostr.8169s0026, Bostr.8169s0034, Bostr.8169s0035, Bostr.9345s0052
